Pathway: MAPK signaling pathway - plant - Brachypodium distachyon (stiff brome)
KEGG pathway bdi04016
Organism: Brachypodium distachyon (stiff brome) (Eukaryotes > Plants > Monocots > Grass family)
The steps and any description are KEGG's general ones. This genome's genes are matched to them by orthology.
Class: Environmental Information Processing > Signal transduction

Mitogen-activated protein kinase (MAPK) cascades, the evolutionarily conserved signaling modules in all eukaryotes, serve in transducing extracellular signals to the nucleus or cytoplasm for appropriate cellular responses, including cell division, differentiation, programmed cell death, and adaption to various stresses. In plant, several cascades are triggered by different biotic and abiotic stress stimuli such as pathogen infection, wounding, low temperature, drought, osmotic shock, high salinity, and reactive oxygen species. MAPK pathways also play pivotal roles in processes such as hormonal and developmental signaling. Multiple functional pathways initiated from distinct receptors often share the same kinase components while maintaining their signaling specificity. In contrast to those of animals and fungi, all the plant MAPK genes that have been reported belong to extracellular signal-regulated kinase (ERK) subfamily.

Interactions and regulation (reference wiring, genes placed by orthology):
* 100837235 [FLS2] indirectly activates 100825446 [MEKK1]/100826299 [MEKK1].
* 100825446 [MEKK1]/100826299 [MEKK1] activates 100823700 [MKK2] by phosphorylation.
* 100823700 [MKK2] activates MPK11 by phosphorylation.
* MPK11 activates 100825432 [MKS1] group (100825432 [MKS1], 100841203 [MKS1], 100843922 [MKS1], 104582306 [MKS1], 104584012 [MKS1]) by phosphorylation.
* 100825432 [MKS1] group activates 100831835 [WRKY33] group (100831835 [WRKY33], 100845536 [WRKY33], 100845575 [WRKY33], 100846086 [WRKY33]).
* The complex of 100825446 [MEKK1]/100826299 [MEKK1] + 100837235 [FLS2] indirectly activates 100825446 [MEKK1]/100826299 [MEKK1].
* 100843567 [MKK4_5]/100845371 [MKK4_5] activates 100825446 [MEKK1]/100826299 [MEKK1] and MPK3/MPK6 by phosphorylation.
* MPK3/MPK6 activates 100836708 [VIP1]/100841983 [VIP1] and 100836412 [ACS1_2_6] by phosphorylation.
* MPK3/MPK6 indirectly activates 100824490 [WRKY22]/100834454 [WRKY22]/100841136 [WRKY22].
* 100836708 [VIP1]/100841983 [VIP1] induces expression of 100845654 [PR1]/100846532 [PR1]/100846878 [PR1].
* 100845159 [OXI1] indirectly activates NDPK2/NDPK1/NDPK3, MPK3/MPK6 and 100822172 [ANP1]/100844695 [ANP1].
* 100822172 [ANP1]/100844695 [ANP1] activates 100843567 [MKK4_5]/100845371 [MKK4_5] by phosphorylation.
* NDPK2/NDPK1/NDPK3 activates MPK3/MPK6 by phosphorylation.
* 100846409 [TMEM222] activates 100823426 [ETR] group (100823426 [ETR], 100824308 [ETR], 100828206 [ETR], 100833656 [ETR], 100834722 [ETR], 100839754 [ETR], 100840003 [ETR]).
* 100823426 [ETR] group activates 100825661 [CTR1]/100838916 [CTR1].
* 100825661 [CTR1]/100838916 [CTR1] indirectly inhibits 100828216 [EIN2].
* 100825661 [CTR1]/100838916 [CTR1] inhibits 100826594 [MKK9] group (100826594 [MKK9], 100827211 [MKK9], 100832095 [MKK9], 100838638 [MKK9], 100846142 [MKK9], 112270792 [MKK9]) by phosphorylation.
* 100826594 [MKK9] group activates MPK3/MPK6 by phosphorylation.
* MPK3/MPK6 activates 100821424 [EIN3] group (100821424 [EIN3], 100839417 [EIN3], 100839437 [EIN3], 100839719 [EIN3], 100843739 [EIN3], 106866873 [EIN3]) by phosphorylation.
* 100821424 [EIN3] group induces expression of 100830330 [ERF1]/100831169 [ERF1]/100840669 [ERF1].
* 100830330 [ERF1]/100831169 [ERF1]/100840669 [ERF1] induces expression of 100822942 [CHIB] group (100822942 [CHIB], 100824996 [CHIB], 100829018 [CHIB], 100843237 [CHIB], 100843539 [CHIB]).
* MKK3-2/MKK3-1/100834627 [MKK3] activates MPK14/MPK7-1 by phosphorylation.
* MPK14/MPK7-1 indirectly induces expression of 100845654 [PR1]/100846532 [PR1]/100846878 [PR1].
* MKK3-2/MKK3-1/100834627 [MKK3] activates MPK6 by phosphorylation.
* MPK6 inhibits 100836477 [MYC2] by phosphorylation.
* 100836477 [MYC2] represses expression of 100822942 [CHIB] group.
* 100823403 [XRN4] indirectly inhibits 100826977 [EBF1_2]/100838452 [EBF1_2].
* 100826977 [EBF1_2]/100838452 [EBF1_2] inhibits 100821424 [EIN3] group by ubiquitination.
* 100821488 [PYL] group (100821488 [PYL], 100821542 [PYL], 100823175 [PYL], 100838842 [PYL], 100840898 [PYL], 100841628 [PYL], 100842766 [PYL], 100844369 [PYL], 100845504 [PYL]) inhibits 100823313 [PP2C] group (100823313 [PP2C], 100823766 [PP2C], 100830931 [PP2C], 100832730 [PP2C], 100833036 [PP2C], 100834162 [PP2C], 100838998 [PP2C], 100846587 [PP2C], 100846802 [PP2C], 100846902 [PP2C]).
* 100823313 [PP2C] group inhibits 100823438 [SNRK2] group (100823438 [SNRK2], 100826573 [SNRK2], 100827011 [SNRK2], 100828370 [SNRK2], 100830593 [SNRK2], 100831269 [SNRK2], 100831909 [SNRK2], 100839347 [SNRK2], 100843625 [SNRK2], 106865379 [SNRK2]) by dephosphorylation.
* 100823438 [SNRK2] group indirectly activates 100826192 [MAPKKK17_18] group (100826192 [MAPKKK17_18], 100826532 [MAPKKK17_18], 100826843 [MAPKKK17_18], 100827146 [MAPKKK17_18], 100827460 [MAPKKK17_18], 100834012 [MAPKKK17_18], 100841543 [MAPKKK17_18], 100843256 [MAPKKK17_18], 100843555 [MAPKKK17_18], 100844165 [MAPKKK17_18]).
* 100826192 [MAPKKK17_18] group activates MKK3-2/MKK3-1/100834627 [MKK3].
* 100823700 [MKK2] activates MPK11/MPK6 by phosphorylation.
* 100826490 [RBOH] group (100826490 [RBOH], 100827423 [RBOH], 100830349 [RBOH], 100833067 [RBOH], 100841738 [RBOH], 100843653 [RBOH], 100846836 [RBOH]) indirectly induces expression of 100845159 [OXI1].
* 100822910 [EPF1_2]/104585349 [EPF1_2] activates 100828151 [ER]/100833666 [ER].
* 100828151 [ER]/100833666 [ER] activates 100838696 [YDA]/100844738 [YDA].
* 100838696 [YDA]/100844738 [YDA] activates 100843567 [MKK4_5]/100845371 [MKK4_5] by phosphorylation.
* MPK3/MPK6 inhibits 100837792 [SPCH]/100846359 [SPCH] by phosphorylation.

Genes:
* 100837235: LRR receptor-like serine/threonine-protein kinase FLS2 [K13420; EC 2.7.11.1]
* 100825446: mitogen-activated protein kinase kinase kinase 1 [K13414; EC 2.7.11.25]
* 100826299: uncharacterized protein LOC100826299 [K13414; EC 2.7.11.25]
* 100823700: mitogen-activated protein kinase kinase 2 [K20603; EC 2.7.12.2]
* MPK11 (100839224): uncharacterized protein LOC100839224 [K20600; EC 2.7.11.24]
* 100825432: protein MKS1 [K20725]
* 100841203: protein MKS1 [K20725]
* 100843922: protein MKS1 [K20725]
* 104582306: VQ motif-containing protein 8, chloroplastic [K20725]
* 104584012: protein MKS1 [K20725]
* 100831835: probable WRKY transcription factor 26 isoform X1 [K13424]
* 100845536: WRKY transcription factor WRKY24 [K13424]
* 100845575: WRKY transcription factor WRKY24 [K13424]
* 100846086: WRKY transcription factor WRKY24 [K13424]
* 100843567: mitogen-activated protein kinase kinase 5 [K13413; EC 2.7.12.2]
* 100845371: mitogen-activated protein kinase kinase 5 [K13413; EC 2.7.12.2]
* MPK3 (100837420): uncharacterized protein LOC100837420 [K20536; EC 2.7.11.24]
* MPK6 (100834779): uncharacterized protein LOC100834779 [K14512; EC 2.7.11.24]
* 100836708: transcription factor VIP1 [K20557]
* 100841983: transcription factor VIP1 [K20557]
* 100845654: pathogenesis-related protein 1 [K13449]
* 100846532: pathogenesis-related protein 1 [K13449]
* 100846878: pathogenesis-related protein PRB1-3 [K13449]
* 100824490: WRKY transcription factor 22 [K13425]
* 100834454: WRKY transcription factor 22 isoform X2 [K13425]
* 100841136: WRKY transcription factor 22 [K13425]
* 100836412: 1-aminocyclopropane-1-carboxylate synthase [K20772; EC 4.4.1.14]
* 100845159: serine/threonine-protein kinase OXI1 [K20714; EC 2.7.11.1]
* NDPK2 (100825022): uncharacterized protein LOC100825022 [K00940; EC 2.7.4.6]
* NDPK1 (100841310): uncharacterized protein LOC100841310 [K00940; EC 2.7.4.6]
* NDPK3 (104584378): nucleoside diphosphate kinase 2, chloroplastic [K00940; EC 2.7.4.6]
* 100822172: mitogen-activated protein kinase kinase kinase NPK1 isoform X1 [K20606; EC 2.7.11.25]
* 100844695: mitogen-activated protein kinase kinase kinase NPK1 [K20606; EC 2.7.11.25]
* MKK3-2 (100824666): uncharacterized protein LOC100824666 [K20607; EC 2.7.12.2]
* 100834627: mitogen-activated protein kinase kinase 3 isoform X1 [K20607; EC 2.7.12.2]
* MKK3-1 (100845133): uncharacterized protein LOC100845133 [K20607; EC 2.7.12.2]
* MPK14 (100839537): uncharacterized protein LOC100839537 [K20535; EC 2.7.11.24]
* MPK7-1 (100841616): uncharacterized protein LOC100841616 [K20535; EC 2.7.11.24]
* 100823426: probable ethylene response sensor 1 [K14509; EC 2.7.13.-]
* 100824308: ethylene receptor 3 [K14509; EC 2.7.13.-]
* 100828206: ethylene receptor 4 [K14509; EC 2.7.13.-]
* 100833656: ethylene receptor 2 [K14509; EC 2.7.13.-]
* 100834722: ethylene receptor 4 [K14509; EC 2.7.13.-]
* 100839754: probable ethylene response sensor 1 [K14509; EC 2.7.13.-]
* 100840003: probable ethylene response sensor 2 [K14509; EC 2.7.13.-]
* 100825661: uncharacterized protein LOC100825661 [K14510; EC 2.7.11.1]
* 100838916: serine/threonine-protein kinase CTR1 isoform X1 [K14510; EC 2.7.11.1]
* 100846409: protein REVERSION-TO-ETHYLENE SENSITIVITY1 [K20726]
* 100822339: copper-transporting ATPase HMA4 [K17686; EC 7.2.2.8]
* 100823284: copper-transporting ATPase PAA1, chloroplastic [K17686; EC 7.2.2.8]
* 100829498: cation-transporting ATPase HMA5 [K17686; EC 7.2.2.8]
* 100831918: copper-transporting ATPase PAA2, chloroplastic [K17686; EC 7.2.2.8]
* 100840177: copper-transporting ATPase HMA5 isoform X2 [K17686; EC 7.2.2.8]
* 100843747: cation-transporting ATPase HMA5 [K17686; EC 7.2.2.8]
* 100826594: mitogen-activated protein kinase kinase 9 [K20604; EC 2.7.12.2]
* 100827211: mitogen-activated protein kinase kinase 9 [K20604; EC 2.7.12.2]
* 100832095: mitogen-activated protein kinase kinase 9 [K20604; EC 2.7.12.2]
* 100838638: mitogen-activated protein kinase kinase 9 [K20604; EC 2.7.12.2]
* 100846142: mitogen-activated protein kinase kinase 9 [K20604; EC 2.7.12.2]
* 112270792: mitogen-activated protein kinase kinase 9-like [K20604; EC 2.7.12.2]
* 100821424: ETHYLENE INSENSITIVE 3-like 3 protein [K14514]
* 100839417: ETHYLENE INSENSITIVE 3-like 5 protein [K14514]
* 100839437: ETHYLENE INSENSITIVE 3-like 1 protein [K14514]
* 100839719: ETHYLENE INSENSITIVE 3-like 5 protein [K14514]
* 100843739: ETHYLENE INSENSITIVE 3-like 5 protein [K14514]
* 106866873: ETHYLENE INSENSITIVE 3-like 3 protein [K14514]
* 100828216: protein ETHYLENE-INSENSITIVE 2 [K14513]
* 100826977: EIN3-binding F-box protein 1 [K14515]
* 100838452: EIN3-binding F-box protein 1 [K14515]
* 100823403: 5'-3' exoribonuclease 4-like [K20553; EC 3.1.13.-]
* 100830330: ethylene-responsive transcription factor ERF094 [K14516]
* 100831169: ethylene-responsive transcription factor ERF037-like [K14516]
* 100840669: ethylene-responsive transcription factor 1B [K14516]
* 100822942: chitinase 1 [K20547; EC 3.2.1.14]
* 100824996: basic endochitinase A [K20547; EC 3.2.1.14]
* 100829018: chitinase 8 [K20547; EC 3.2.1.14]
* 100843237: basic endochitinase C [K20547; EC 3.2.1.14]
* 100843539: 26 kDa endochitinase 1 [K20547; EC 3.2.1.14]
* 100836477: transcription factor MYC2 [K13422]
* 100821488: abscisic acid receptor PYL4 [K14496]
* 100821542: abscisic acid receptor PYL4 [K14496]
* 100823175: abscisic acid receptor PYL2 [K14496]
* 100838842: abscisic acid receptor PYL4 [K14496]
* 100840898: abscisic acid receptor PYL2 [K14496]
* 100841628: abscisic acid receptor PYL4 [K14496]
* 100842766: abscisic acid receptor PYL8 [K14496]
* 100844369: abscisic acid receptor PYL8 [K14496]
* 100845504: abscisic acid receptor PYR1 [K14496]
* 100823313: probable protein phosphatase 2C 68 [K14497; EC 3.1.3.16]
* 100823766: probable protein phosphatase 2C 6 [K14497; EC 3.1.3.16]
* 100830931: probable protein phosphatase 2C 50 [K14497; EC 3.1.3.16]
* 100832730: probable protein phosphatase 2C 37 [K14497; EC 3.1.3.16]
* 100833036: probable protein phosphatase 2C 37 [K14497; EC 3.1.3.16]
* 100834162: probable protein phosphatase 2C 30 [K14497; EC 3.1.3.16]
* 100838998: probable protein phosphatase 2C 8 [K14497; EC 3.1.3.16]
* 100846587: probable protein phosphatase 2C 9 [K14497; EC 3.1.3.16]
* 100846802: probable protein phosphatase 2C 53 [K14497; EC 3.1.3.16]
* 100846902: probable protein phosphatase 2C 51 [K14497; EC 3.1.3.16]
* 100823438: serine/threonine-protein kinase SAPK2 [K14498; EC 2.7.11.1]
* 100826573: serine/threonine-protein kinase SAPK3 isoform X2 [K14498; EC 2.7.11.1]
* 100827011: serine/threonine-protein kinase SAPK8 [K14498; EC 2.7.11.1]
* 100828370: serine/threonine-protein kinase SAPK4 [K14498; EC 2.7.11.1]
* 100830593: serine/threonine-protein kinase SAPK10 [K14498; EC 2.7.11.1]
* 100831269: serine/threonine-protein kinase SAPK7-like [K14498; EC 2.7.11.1]
* 100831909: serine/threonine-protein kinase SAPK7 [K14498; EC 2.7.11.1]
* 100839347: serine/threonine-protein kinase SAPK9 [K14498; EC 2.7.11.1]
* 100843625: serine/threonine-protein kinase SAPK5-like [K14498; EC 2.7.11.1]
* 106865379: abscisic acid-inducible protein kinase [K14498; EC 2.7.11.1]
* 100826192: mitogen-activated protein kinase kinase kinase 18 [K20716]
* 100826532: mitogen-activated protein kinase kinase kinase 17 [K20716]
* 100826843: mitogen-activated protein kinase kinase kinase 17 [K20716]
* 100827146: mitogen-activated protein kinase kinase kinase 17 [K20716]
* 100827460: mitogen-activated protein kinase kinase kinase 17 [K20716]
* 100834012: mitogen-activated protein kinase kinase kinase 18 [K20716]
* 100841543: mitogen-activated protein kinase kinase kinase 18 [K20716]
* 100843256: mitogen-activated protein kinase kinase kinase 18 [K20716]
* 100843555: mitogen-activated protein kinase kinase kinase 18 [K20716]
* 100844165: mitogen-activated protein kinase kinase kinase 17 [K20716]
* 100826491: catalase-1 [K03781; EC 1.11.1.6]
* 100839582: catalase isozyme 1 [K03781; EC 1.11.1.6]
* 100846426: catalase isozyme 2 [K03781; EC 1.11.1.6]
* 100823371: calmodulin [K02183]
* 100823858: calmodulin-3 [K02183]
* 100824018: neo-calmodulin [K02183]
* 100833425: calmodulin isoform X1 [K02183]
* 100835472: calmodulin-like protein 4 [K02183]
* 100837560: calmodulin [K02183]
* 100837869: probable calcium-binding protein CML9 [K02183]
* 100839997: calmodulin-3 [K02183]
* 100844210: probable calcium-binding protein CML45 [K02183]
* 100845728: calmodulin [K02183]
* 100826490: respiratory burst oxidase homolog protein B [K13447; EC 1.6.3.-, 1.11.1.-]
* 100827423: respiratory burst oxidase homolog protein E [K13447; EC 1.6.3.-, 1.11.1.-]
* 100830349: respiratory burst oxidase homolog protein B-like [K13447; EC 1.6.3.-, 1.11.1.-]
* 100833067: respiratory burst oxidase homolog protein B [K13447; EC 1.6.3.-, 1.11.1.-]
* 100841738: respiratory burst oxidase homolog protein A [K13447; EC 1.6.3.-, 1.11.1.-]
* 100843653: respiratory burst oxidase homolog protein A [K13447; EC 1.6.3.-, 1.11.1.-]
* 100846836: respiratory burst oxidase homolog protein E [K13447; EC 1.6.3.-, 1.11.1.-]
* 100822910: protein EPIDERMAL PATTERNING FACTOR 2 isoform X2 [K20729]
* 104585349: protein EPIDERMAL PATTERNING FACTOR 2 [K20729]
* 100828151: LRR receptor-like serine/threonine-protein kinase ERL1 [K20718; EC 2.7.11.1]
* 100833666: LRR receptor-like serine/threonine-protein kinase ERECTA isoform X1 [K20718; EC 2.7.11.1]
* 100838696: mitogen-activated protein kinase kinase kinase YODA isoform X2 [K20717; EC 2.7.11.25]
* 100844738: mitogen-activated protein kinase kinase kinase YODA [K20717; EC 2.7.11.25]
* 100837792: transcription factor SPEECHLESS [K20558]
* 100846359: transcription factor SPEECHLESS [K20558]
